L-leucine biosynthesis in Ornithobacterium rhinotracheale DSM 15997

Class: Amino-acid biosynthesis. Proteins placed by automatic annotation (unreviewed entries).

Sub-pathway: L-leucine from 3-methyl-2-oxobutanoate
Step 4 of 4: branched-chain-amino-acid transaminase (EC 2.6.1.42). Genes: Ornrh_2283 (I4A380)
  L-isoleucine + 2-oxoglutarate = (S)-3-methyl-2-oxopentanoate + L-glutamate [RHEA:24801]
  L-valine + 2-oxoglutarate = 3-methyl-2-oxobutanoate + L-glutamate [RHEA:24813]
  L-leucine + 2-oxoglutarate = 4-methyl-2-oxopentanoate + L-glutamate [RHEA:18321]
